AGORA2 Prevotella denticola CRIS 18C A: Glutathione metabolism
Organism: Prevotella denticola CRIS 18C A
4 reactions and 9 genes.
Reactions are grouped by the subsystem they have in other AGORA2 strains.

1. Alanyl Aminopeptidase (Cys-Gly), EC 3.4.11.1, 3.4.11.2, 3.4.11.23, 3.4.13.-, 3.4.13.18
   L-cysteinylglycine + H2O => L-cysteine + Glycine  (cytoplasm)
   Genes: HMPREF9303_RS04670 or HMPREF9303_RS06925 or HMPREF9303_RS02250 or HMPREF9303_RS00750

2. Glutathione: 15-HPETE oxidoreductase
   15(S)-HPETE(1-) + 2 Reduced glutathione <=> Oxidized glutathione + H2O + (15S)-15-Hydroxy-5,8,11-cis-13-trans-eicosatetraenoate  (cytoplasm)
   Genes: WP_004353519.1 or WP_004351533.1

3. Glutathione Peroxidase, EC 1.11.1.9
   2 Reduced glutathione + Hydrogen peroxide => Oxidized glutathione + 2 H2O  (cytoplasm)
   Genes: WP_004353519.1 or WP_004351533.1 or WP_004351533.1 or WP_004353519.1

4. trypanothione:hydroperoxide oxidoreductase
   N1,N8-Bis(glutathionyl)spermidine + Hydroperoxide <=> H2O + ROH + Trypanothione disulfide  (cytoplasm)
   Genes: ahpC or bcp or WP_036877192.1

Genes: HMPREF9303_RS04670, HMPREF9303_RS06925, HMPREF9303_RS02250, HMPREF9303_RS00750, WP_004353519.1, WP_004351533.1, ahpC, bcp, WP_036877192.1